Cell wall organisation > cell wall proteins > hydroxyproline-rich glycoprotein activities > arabinogalactan-protein activities > classical arabinogalactan protein
Cardamine hirsuta, MapMan bin assignment (PLAZA 5.0)

Identifier: 21.4.1.1.1
Parent bin: Cell wall organisation > cell wall proteins > hydroxyproline-rich glycoprotein activities > arabinogalactan-protein activities

Genes assigned to this bin (9):
CARHR121400 CARHR143320 CARHR150740 CARHR194310 CARHR274310 CARHR278240 CARHR279360 CARHR286310 CARHR287870
